A KEGG organism pathway
Organism: Streptococcus toyakuensis (Prokaryotes > Bacteria > Bacilli > Streptococcus)
The steps and any description are KEGG's general ones. This genome's genes are matched to them by orthology.

## Reaction sequence 1
1. 5-(2-Hydroxyethyl)-4-methylthiazole => 4-Methyl-5-(2-phosphooxyethyl)thiazole. ATP + 5-(2-Hydroxyethyl)-4-methylthiazole <=> ADP + 4-Methyl-5-(2-phosphooxyethyl)thiazole (R04448, EC 2.7.1.50). Catalysed by hydroxyethylthiazole kinase: thiM2 (STYK_13860), thiM1 (STYK_13930).
2. New starting compound: 4-Amino-5-hydroxymethyl-2-methylpyrimidine => 4-Amino-2-methyl-5-(phosphooxymethyl)pyrimidine. ATP + 4-Amino-5-hydroxymethyl-2-methylpyrimidine <=> ADP + 4-Amino-2-methyl-5-(phosphooxymethyl)pyrimidine (R03471, EC 2.7.1.49). Catalysed by hydroxymethylpyrimidine/phosphomethylpyrimidine kinase: thiD (STYK_13840).
3. 4-Amino-2-methyl-5-(phosphooxymethyl)pyrimidine => 4-Amino-5-hydroxymethyl-2-methylpyrimidine diphosphate. ATP + 4-Amino-2-methyl-5-(phosphooxymethyl)pyrimidine <=> ADP + 4-Amino-5-hydroxymethyl-2-methylpyrimidine diphosphate (R04509, EC 2.7.4.7). Catalysed by hydroxymethylpyrimidine/phosphomethylpyrimidine kinase: thiD.
4. 4-Amino-5-hydroxymethyl-2-methylpyrimidine diphosphate + 4-Methyl-5-(2-phosphooxyethyl)thiazole => Thiamin monophosphate. 4-Amino-5-hydroxymethyl-2-methylpyrimidine diphosphate + 4-Methyl-5-(2-phosphooxyethyl)thiazole <=> Diphosphate + Thiamin monophosphate (R03223, EC 2.5.1.3). Catalysed by thiamine-phosphate pyrophosphorylase: thiE2 (STYK_13850), STYK_13920.

## Further reactions
- Adenylyl-[sulfur-carrier protein] => Thiocarboxy-[sulfur-carrier protein]. [Enzyme]-S-sulfanylcysteine + Adenylyl-[sulfur-carrier protein] + Reduced acceptor <=> AMP + Thiocarboxy-[sulfur-carrier protein] + [Enzyme]-cysteine + Acceptor (R07461, EC 2.8.1.4). Catalysed by tRNA uracil 4-sulfurtransferase: thiI (STYK_13190).
- 4-Amino-5-hydroxymethyl-2-methylpyrimidine diphosphate + 2-(2-Carboxy-4-methylthiazol-5-yl)ethyl phosphate => Thiamin monophosphate. 4-Amino-5-hydroxymethyl-2-methylpyrimidine diphosphate + 2-(2-Carboxy-4-methylthiazol-5-yl)ethyl phosphate <=> Thiamin monophosphate + Diphosphate + CO2 (R10712, EC 2.5.1.3). Catalysed by thiamine-phosphate pyrophosphorylase: thiE2, STYK_13920.
- Thiamin monophosphate => Thiamine. Thiamin monophosphate + H2O <=> Thiamine + Orthophosphate (R02135, EC 3.1.3.100). Catalysed by ribosome biogenesis GTPase / thiamine phosphate phosphatase: rsgA (STYK_02600).
- Thiamine => Thiamin diphosphate. ATP + Thiamine <=> AMP + Thiamin diphosphate (R00619, EC 2.7.6.2). Catalysed by thiamine pyrophosphokinase: STYK_02620.
- Thiamin diphosphate => Thiamin monophosphate. Thiamin diphosphate + H2O <=> Thiamin monophosphate + Orthophosphate (R00615, EC 3.6.1.-). Catalysed by ribosome biogenesis GTPase / thiamine phosphate phosphatase: rsgA.
- Thiamin diphosphate => Thiamin triphosphate. Thiamin diphosphate + ADP <=> Thiamin triphosphate + AMP (R11319, EC 2.7.4.3). Catalysed by adenylate kinase: adk (STYK_17960).
- Thiamine => 4-Amino-5-hydroxymethyl-2-methylpyrimidine + 5-(2-Hydroxyethyl)-4-methylthiazole. Thiamine + H2O <=> 4-Amino-5-hydroxymethyl-2-methylpyrimidine + 5-(2-Hydroxyethyl)-4-methylthiazole + H+ (R02133, EC 3.5.99.2). Catalysed by thiaminase (transcriptional activator TenA): tenA (STYK_13880), STYK_13940.
- 4-Amino-5-aminomethyl-2-methylpyrimidine => 4-Amino-5-hydroxymethyl-2-methylpyrimidine. 4-Amino-5-aminomethyl-2-methylpyrimidine + H2O <=> 4-Amino-5-hydroxymethyl-2-methylpyrimidine + Ammonia (R09993, EC 3.5.99.2). Catalysed by thiaminase (transcriptional activator TenA): tenA, STYK_13940.
- [Enzyme]-cysteine + L-Cysteine => [Enzyme]-S-sulfanylcysteine. [Enzyme]-cysteine + L-Cysteine <=> [Enzyme]-S-sulfanylcysteine + L-Alanine (R07460, EC 2.8.1.7). Catalysed by cysteine desulfurase: nifS (STYK_11760), STYK_13200.

The pathway described above: Thiamine metabolism - Streptococcus toyakuensis
KEGG pathway stoy00730
Class: Metabolism > Metabolism of cofactors and vitamins

## Modules complete in this genome
- Thiamine salvage pathway, HMP/HET => TMP (M00899)
